One subsystem of EMBL GEMs Gryllotalpicola ginsengisoli DSM 22003, a genome-scale metabolic model of Gryllotalpicola ginsengisoli DSM 22003: 6 reactions and 5 genes.
The model file names no subsystems; reactions are grouped by the subsystem or pathway that their identifiers have in BiGG, VMH, KEGG or MetaCyc, so a group may be only a fragment of its pathway.

- O2 + 3-4-Dihydroxyphenylacetate => H+ + 2-Hydroxy-5-carboxymethylmuconate-Semialdehyde in the cytosol. 3 4 dihydroxyphenylacetate 2 3 dioxygenase (EC 1.13.11.15), no gene assigned.
- H2O + NAD+ + 2-Hydroxy-5-carboxymethylmuconate-Semialdehyde => 2 H+ + NADH + 5-Carboxymethyl-2-hydroxymuconate in the cytosol. 4 carboxy 2 hydroxymuconate 6 semialdehyde dehydrogenase (EC 1.2.1.60), encoded by WP_022881227.1 or WP_022882580.1.
- 5-Carboxymethyl-2-hydroxymuconate => 5-Carboxy-2-oxohept-3-enedioate in the cytosol. 5 carboxymethyl 2 hydroxymuconate delta isomerase (EC 5.3.3.10), no gene assigned.
- H+ + 5-Carboxy-2-oxohept-3-enedioate => CO2 + 2-Hydroxyhepta-2-4-dienedioate in the cytosol. 5 carboxy 2 oxohept 3 enedioate decarboxylation, encoded by WP_022881159.1.
- H2O + 2-Hydroxyhepta-2-4-dienedioate => 4-Hydroxy-2-ketopimelate in the cytosol. 2hh24dd hydratase, encoded by WP_022881229.1.
- 4-Hydroxy-2-ketopimelate => Pyruvate + Succinic semialdehyde in the cytosol. 4h2kpi Lyase (EC 4.1.2.52), encoded by WP_022881230.1.

Subsystem: 4 hydroxyphenylacetate catabolism